L-aspartate degradation II

Organism: Phyllostachys edulis
Source: MosobambooCyc enzyme list, placed on PMN pathways by enzyme name (computationally predicted pathway/genome database)

Identifier: MALATE-ASPARTATE-SHUTTLE-PWY
Pathway class: Generation of Precursor Metabolites and Energy
Evidence in the reference record: computational

Summary (from the reference record of this pathway):
In this eukaryotic route of aspartate degradation, aspartate is converted to malate as part of the reversible malate-aspartate shuttle. This pathway spans the mitochondrial and cytoplasmic spaces, transferring reducing equivalents across the mitochondrial membrane. It is one of several shuttle mechanisms used to transfer electrons from cytosolic NADH produced by glycolysis into the mitochondrion, because NADH itself cannot cross the inner mitochondrial membrane. Inside the mitochondrion, NADH can be oxidized by the electron transport chain to produce ATP.

In the cytosolic reactions of this shuttle shown here, oxaloacetate produced by transamination of aspartate is reduced to malate by electrons from NADH. Malate is transported into the mitochondrial matrix via the malate-α-ketoglutarate carrier. There, malate is oxidized by NAD+ back to oxaloacetate, forming NADH. Mitochondrial oxaloacetate (which also does not readily cross the inner mitochondrial membrane) is transaminated to aspartate, which can be transported back to the cytosol via the glutamate-aspartate carrier. In the cytosol, oxaloacetate is regenerated by transamination of aspartate. Because this shuttle is reversible, electrons from NADH are brought into the mitochondrion when the NADH/NAD+ ratio is higher in the cytosol than in the mitochondrial matrix. The malate-aspartate shuttle yields approximately 3 molecules of ATP per molecule of cytosolic NADH [Voet04].

In mammals, this shuttle is found in liver, heart and kidney. The malate-aspartate shuttle may be present in fungi [PMID 14622413]. In plants, however, a malate/oxaloacetate shuttle has been described [PMID 14671011].

In another route of aspartate degradation in eukaryotes and prokaryotes, aspartate is converted to the corresponding keto acid, oxaloacetate (a TCA cycle I (prokaryotic) intermediate), by the transamination reaction shown here (see pathway L-aspartate degradation I). This reversible reaction also biosynthesizes aspartate (see pathway L-aspartate biosynthesis). In addition, aspartate is a precursor for many other compounds including lysine, threonine, methionine and NAD+ (see aspartate superpathway and pathway L-aspartate biosynthesis). In mammals and most land vertebrates, aspartate can also be degraded by entering the urea cycle at the point of citrulline, and is ultimately converted to fumarate (see pathway urea cycle). In prokaryotes, aspartate can be degraded to fumarate by aspartate ammonia-lyase (see pathway L-glutamate degradation II).

Reactions in order:
1. L-aspartate + 2-oxoglutarate <=> oxaloacetate + L-glutamate (EC 2.6.1.1; ASPAMINOTRANS-RXN)
   enzyme: aspartate transaminase, encoded by PH02Gene00787, PH02Gene15015, PH02Gene13342, PH02Gene18327, PH02Gene20693, PH02Gene21198, PH02Gene40289, PH02Gene35465, PH02Gene13031, PH02Gene26560, PH02Gene41987, PH02Gene32343, PH02Gene22301, PH02Gene42654
2. oxaloacetate + NADH + H+ <=> (S)-malate + NAD+ (EC 1.1.1.37; MALATE-DEH-RXN)
   enzyme: malate dehydrogenase, encoded by PH02Gene11152, PH02Gene23370, PH02Gene21908, PH02Gene25550, PH02Gene27268, PH02Gene08435, PH02Gene14211, PH02Gene15331, PH02Gene17535, PH02Gene44966, PH02Gene04191, PH02Gene42339, PH02Gene03022, PH02Gene08167, PH02Gene08184, PH02Gene02462, PH02Gene35320, PH02Gene13120, PH02Gene48318, PH02Gene13436, PH02Gene18183, PH02Gene18021, PH02Gene27369, PH02Gene04577, PH02Gene48589, PH02Gene46013, PH02Gene20714, PH02Gene22399, PH02Gene24266, PH02Gene36806, PH02Gene01969, PH02Gene28477, PH02Gene27517, PH02Gene50011, PH02Gene06287, PH02Gene22252, PH02Gene18767

Genes (51): PH02Gene00787, PH02Gene15015, PH02Gene13342, PH02Gene18327, PH02Gene20693, PH02Gene21198, PH02Gene40289, PH02Gene35465, PH02Gene13031, PH02Gene26560, PH02Gene41987, PH02Gene32343, PH02Gene22301, PH02Gene42654, PH02Gene11152, PH02Gene23370, PH02Gene21908, PH02Gene25550, PH02Gene27268, PH02Gene08435, PH02Gene14211, PH02Gene15331, PH02Gene17535, PH02Gene44966, PH02Gene04191, PH02Gene42339, PH02Gene03022, PH02Gene08167, PH02Gene08184, PH02Gene02462, PH02Gene35320, PH02Gene13120, PH02Gene48318, PH02Gene13436, PH02Gene18183, PH02Gene18021, PH02Gene27369, PH02Gene04577, PH02Gene48589, PH02Gene46013, PH02Gene20714, PH02Gene22399, PH02Gene24266, PH02Gene36806, PH02Gene01969, PH02Gene28477, PH02Gene27517, PH02Gene50011, PH02Gene06287, PH02Gene22252, PH02Gene18767
